Organism: Trypanosoma rangeli. Proteins placed by automatic annotation (unreviewed entries).

Other members. Genes: TraAM80_06552 (A0A3R7MGL1), TraAM80_04868 (A0A422NGT4)

Pathway: protein neddylation (protein modification) in Trypanosoma rangeli.
